Organism: Saccharomonospora viridis DSM 43017. Proteins placed by automatic annotation (unreviewed entries).

Member: N-acetylmuramic acid 6-phosphate etherase (EC 4.2.1.126). Genes: murQ (Svir_35990, C7MQM7)
  N-acetyl-D-muramate 6-phosphate + H2O = N-acetyl-D-glucosamine 6-phosphate + (R)-lactate [RHEA:26410]

Pathway: N-acetylmuramate degradation (amino-sugar metabolism) in Saccharomonospora viridis DSM 43017.
